# Notch signaling pathway - Balearica regulorum gibbericeps (East African grey crowned-crane)
KEGG pathway breg04330
Organism: Balearica regulorum gibbericeps (East African grey crowned-crane) (Eukaryotes > Animals > Birds > other Neoaves)
Projected from a reference pathway through KEGG orthologs, so not all of it need apply to this organism.
Only part of this genome's gene assignments is listed here.
Class: Environmental Information Processing > Signal transduction

## Interactions and regulation (reference wiring, genes placed by orthology)
* Key: -> activation, -| inhibition, => induced expression, =| repressed expression, --- binding, -+- dissociation, ..> indirect effect, -/- lost interaction, ... state change.
* RFNG/LFNG/MFNG -> NOTCH1/NOTCH2 (inhibition)
* NOTCH1/NOTCH2 -> DTX3L/104637567 [DTX]
* NOTCH1/NOTCH2 is linked to RBPJ/RBPJL via Notch intracellular domain
* RBPJ/RBPJL => HES5; HEY2/HEY1/HEYL
* RBPJ/RBPJL --- SNW1
* DLL4/DLL1 -> NOTCH1/NOTCH2
* JAG1/JAG2 -> NOTCH1/NOTCH2 (inhibition)
* ADAM17 -> NOTCH1/NOTCH2
* NUMB -| NOTCH1/NOTCH2
* ITCH -| NOTCH1/NOTCH2 (ubiquitination)
* the complex of PSEN1/PSEN2 + NCSTN -> NOTCH1/NOTCH2
* the complex of CREBBP/EP300/KAT2B + MAML2/MAML1 -> RBPJ/RBPJL
* DVL1/DVL3 -| NOTCH1/NOTCH2
* SPEN -| RBPJ/RBPJL
* the complex of HDAC1/HDAC2 + CTBP2/CTBP1/104630065 [CTBP] -| RBPJ/RBPJL
* the complex of HDAC1/HDAC2 + TLE4/TLE1 -| RBPJ/RBPJL
* the complex of HDAC1/HDAC2 + CIRSR + NCOR2 -| RBPJ/RBPJL
* ATXN1/ATXN1L -| RBPJ/RBPJL

## Genes
* DVL1 (104638587): LOW QUALITY PROTEIN: segment polarity protein dishevelled homolog DVL-1 [K02353]
* DVL3 (104641202): segment polarity protein dishevelled [K02353]
* NOTCH1 (104638985): Notch 1 [K02599]
* 104630065: C-terminal-binding protein 2-like [K04496; EC 1.1.1.428]
* CTBP2 (104632874): C-terminal-binding protein 2 [K04496; EC 1.1.1.428]
* CTBP1 (104634428): C-terminal-binding protein 1 isoform X1 [K04496; EC 1.1.1.428]
* TLE4 (104635200): groucho [K04497]
* TLE1 (104642053): groucho [K04497]
* CREBBP (104636291): CREB-binding protein [K04498; EC 2.3.1.48]
* EP300 (104640440): histone acetyltransferase p300 [K04498; EC 2.3.1.48]
* PSEN1 (104634481): presenilin 1 [K04505; EC 3.4.23.-]
* PSEN2 (104629946): presenilin 2 [K04522; EC 3.4.23.-]
* ITCH (104636961): E3 ubiquitin-protein ligase Itchy homolog isoform X1 [K05632; EC 2.3.2.26]
* RFNG (104630444): beta-1,3-N-acetylglucosaminyltransferase radical fringe [K05948; EC 2.4.1.222]
* LFNG (104637706): beta-1,3-N-acetylglucosaminyltransferase lunatic fringe [K05948; EC 2.4.1.222]
* MFNG (104642326): beta-1,3-N-acetylglucosaminyltransferase manic fringe [K05948; EC 2.4.1.222]
* DLL4 (104635240): delta [K06051]
* DLL1 (104639128): delta [K06051]
* JAG1 (104631960): protein jagged-1 [K06052]
* RBPJ (104639860): recombining binding protein suppressor of hairless [K06053]
* RBPJL (104642332): recombining binding protein suppressor of hairless [K06053]
* HES5 (104631364): hairy and enhancer of split 5 [K06055]
* HES5 (104637479): hairy and enhancer of split 5 [K06055]
* NUMB (104634482): protein numb homolog isoform X1 [K06057]
* DTX3L (104629244): E3 ubiquitin-protein ligase DTX3L [K06058; EC 2.3.2.27]
* 104637567: probable E3 ubiquitin-protein ligase DTX2 [K06058; EC 2.3.2.27]
* ADAM17 (104638126): disintegrin and metalloproteinase domain-containing protein 17 [K06059; EC 3.4.24.86]
* MAML2 (104633083): mastermind [K06061]
* MAML1 (104637947): mastermind [K06061]
* KAT2B (104633748): histone acetyltransferase KAT2B [K06062; EC 2.3.1.48]
* SNW1 (104632106): SNW domain-containing protein 1 [K06063]
* NCOR2 (104638559): nuclear receptor co-repressor 2 [K06065]
* CIRSR (104631694): CBF1 interacting corepressor [K06066]
* HDAC1 (104631831): histone deacetylase 1 [K06067; EC 3.5.1.98]
* HDAC2 (104633665): histone deacetylase 2 [K06067; EC 3.5.1.98]
* NCSTN (104643222): nicastrin [K06171]
* HEY2 (104635520): hairy and enhancer of split related with YRPW motif [K09091]
* HEY1 (104641705): hairy and enhancer of split related with YRPW motif [K09091]
* HEYL (104643305): hairy and enhancer of split related with YRPW motif [K09091]
* NOTCH2 (104640972): Notch 2 [K20994]
* JAG2 (104643209): jagged-2 [K21635]
* ATXN1 (104642650): ataxin-1 [K23616]
* ATXN1L (104642977): ataxin-1 [K23616]
* SPEN (104637320): Msx2-interacting protein [K25100]
